L-histidine biosynthesis in Pseudomonas mangiferae

Class: Amino-acid biosynthesis. Proteins placed by automatic annotation (unreviewed entries).

Sub-pathway: L-histidine from 5-phospho-alpha-D-ribose 1-diphosphate
Step 1 of 9: ATP phosphoribosyltransferase (EC 2.4.2.17). Genes: hisG (FM069_03410, A0A553H3C8)
  1-(5-phospho-beta-D-ribosyl)-ATP + diphosphate = 5-phospho-alpha-D-ribose 1-diphosphate + ATP [RHEA:18473]
Step 2 of 9: phosphoribosyl-ATP diphosphatase (EC 3.6.1.31). Genes: hisE (FM069_11810, A0A553GYW1)
  1-(5-phospho-beta-D-ribosyl)-ATP + H2O = 1-(5-phospho-beta-D-ribosyl)-5'-AMP + diphosphate + H(+) [RHEA:22828]
Step 3 of 9: phosphoribosyl-AMP cyclohydrolase (EC 3.5.4.19); phosphoribosyl-ATP diphosphatase (EC 3.6.1.31). Genes: hisI (FM069_11815, A0A553GYX2)
  1-(5-phospho-beta-D-ribosyl)-5'-AMP + H2O = 1-(5-phospho-beta-D-ribosyl)-5-[(5-phospho-beta-D-ribosylamino)methylideneamino]imidazole-4-carboxamide [RHEA:20049]
  1-(5-phospho-beta-D-ribosyl)-ATP + H2O = 1-(5-phospho-beta-D-ribosyl)-5'-AMP + diphosphate + H(+) [RHEA:22828]
Step 4 of 9: 1-(5-phosphoribosyl)-5-[(5-phosphoribosylamino)methylideneamino]imidazole-4-carboxamide isomerase (EC 5.3.1.16). Genes: hisA (FM069_11550, A0A553GYS9)
  1-(5-phospho-beta-D-ribosyl)-5-[(5-phospho-beta-D-ribosylamino)methylideneamino]imidazole-4-carboxamide = 5-[(5-phospho-1-deoxy-D-ribulos-1-ylimino)methylamino]-1-(5-phospho-beta-D-ribosyl)imidazole-4-carboxamide [RHEA:15469]
Step 5 of 9: imidazole glycerol-phosphate synthase (EC 4.3.2.10). Genes: hisF (FM069_11555, A0A553GYN7)
  5-[(5-phospho-1-deoxy-D-ribulos-1-ylimino)methylamino]-1-(5-phospho-beta-D-ribosyl)imidazole-4-carboxamide + L-glutamine = D-erythro-1-(imidazol-4-yl)glycerol 3-phosphate + 5-amino-1-(5-phospho-beta-D-ribosyl)imidazole-4-carboxamide + L-glutamate + H(+) [RHEA:24793]
Step 5 of 9: imidazole glycerol-phosphate synthase (EC 4.3.2.10); glutaminase (EC 3.5.1.2). Genes: hisH (FM069_11540, A0A553GYS0)
  5-[(5-phospho-1-deoxy-D-ribulos-1-ylimino)methylamino]-1-(5-phospho-beta-D-ribosyl)imidazole-4-carboxamide + L-glutamine = D-erythro-1-(imidazol-4-yl)glycerol 3-phosphate + 5-amino-1-(5-phospho-beta-D-ribosyl)imidazole-4-carboxamide + L-glutamate + H(+) [RHEA:24793]
  L-glutamine + H2O = L-glutamate + NH4(+) [RHEA:15889]
Step 6 of 9: imidazoleglycerol-phosphate dehydratase (EC 4.2.1.19). Genes: hisB (FM069_11535, A0A553GYR9)
  D-erythro-1-(imidazol-4-yl)glycerol 3-phosphate = 3-(imidazol-4-yl)-2-oxopropyl phosphate + H2O [RHEA:11040]
Step 7 of 9: histidinol-phosphate transaminase (EC 2.6.1.9). Genes: hisC (FM069_05160, A0A553H235), hisC (FM069_03420, A0A553H3C4)
  L-histidinol phosphate + 2-oxoglutarate = 3-(imidazol-4-yl)-2-oxopropyl phosphate + L-glutamate [RHEA:23744]
Step 9 of 9: histidinol dehydrogenase (EC 1.1.1.23). Genes: hisD (FM069_03415, A0A553H3C3)
  L-histidinol + 2 NAD(+) + H2O = L-histidine + 2 NADH + 3 H(+) [RHEA:20641]

Not placed at a step:
Other members. Genes: hisZ (FM069_14745, A0A553GWZ0)
